Organism: Corchorus olitorius. Proteins placed by automatic annotation (unreviewed entries).

Member: phosphoenolpyruvate carboxykinase (ATP) (EC 4.1.1.49). Genes: COLO4_35336 (A0A1R3GHD3), COLO4_15199 (A0A1R3JNX3), COLO4_11666 (A0A1R3K3N2)
  oxaloacetate + ATP = phosphoenolpyruvate + ADP + CO2 [RHEA:18617]

Pathway: gluconeogenesis (carbohydrate biosynthesis) in Corchorus olitorius.
